# Thiamine metabolism - Geobacillus icigianus
KEGG pathway gic00730
Organism: Geobacillus icigianus (Prokaryotes > Bacteria > Bacilli > Geobacillus)
Projected from a reference pathway through KEGG orthologs, so not all of it need apply to this organism.
Only part of this genome's gene assignments is listed here.
Class: Metabolism > Metabolism of cofactors and vitamins

## Reactions
* Adenylyl-[sulfur-carrier protein] => Thiocarboxy-[sulfur-carrier protein]. [Enzyme]-S-sulfanylcysteine + Adenylyl-[sulfur-carrier protein] + Reduced acceptor <=> AMP + Thiocarboxy-[sulfur-carrier protein] + [Enzyme]-cysteine + Acceptor (R07461, EC 2.8.1.4). Catalysed by tRNA uracil 4-sulfurtransferase: thiI (ACPVTF_14330).
